One subsystem of Gut microbiome atlas model msp_0425, a genome-scale metabolic model of unclassified Clostridiales 6 (metagenomic species pangenome msp_0425): 22 reactions.
The model file names no subsystems; reactions are grouped by the subsystem or pathway that their identifiers have in BiGG, VMH, KEGG or MetaCyc, so a group may be only a fragment of its pathway.

- Oxaloacetate + GTP + H+ → CO2 + GDP + Phosphoenolpyruvate in the cytosol. GTP:oxaloacetate carboxy-lyase (transphosphorylating) (EC 4.1.1.32), no gene assigned.
- ADP + Phosphoenolpyruvate → ATP + Pyruvate in the cytosol. ATP:pyruvate O2-phosphotransferase (EC 2.7.1.40), no gene assigned.
- Pyruvate + TPP + H+ → CO2 + 2-Hydroxyethyl-ThPP in the cytosol. pyruvate:thiamin diphosphate acetaldehydetransferase (EC 1.2.4.1, 2.2.1.6, 4.1.1.1), no gene assigned.
- CoA + Pyruvate + 2 Oxidizedferredoxin → CO2 + Acetyl-CoA + 2 H+ + 2 Reducedferredoxin in the cytosol. pyruvate:ferredoxin 2-oxidoreductase (CoA-acetylating) (EC 1.2.7.1), no gene assigned.
- 2-Phospho-D-glycerate ⇌ H2O + Phosphoenolpyruvate in the cytosol. 2-Phospho-D-glycerate hydro-lyase (EC 4.2.1.11), no gene assigned.
- Oxaloacetate + H+ + ITP → CO2 + Phosphoenolpyruvate + IDP in the cytosol. ITP:oxaloacetate carboxy-lyase (transphosphorylating) (EC 4.1.1.32), no gene assigned.
- NADP + Ethanol ⇌ NADPH + H+ + Acetaldehyde in the cytosol. Ethanol:NADP+ oxidoreductase (EC 1.1.1.2, 1.1.1.71), no gene assigned.
- H2O + NAD + Acetaldehyde → NADH + Acetate + 2 H+ in the cytosol. Acetaldehyde:NAD+ oxidoreductase (EC 1.2.1.3, 1.2.1.5), no gene assigned.
- ATP + CoA + Acetate + H+ → PPi + AMP + Acetyl-CoA in the cytosol. Acetate:CoA ligase (AMP-forming) (EC 6.2.1.1), no gene assigned.
- H2O + NADP + Acetaldehyde → NADPH + Acetate + 2 H+ in the cytosol. Acetaldehyde:NADP+ oxidoreductase (EC 1.2.1.3, 1.2.1.5, 1.2.1.4), no gene assigned.
- NAD + Ethanol ⇌ NADH + H+ + Acetaldehyde in the cytosol. Ethanol:NAD+ oxidoreductase (EC 1.1.1.1, 1.1.1.71), no gene assigned.
- Glucose-1-phosphate ⇌ D-glucose-6-phosphate in the cytosol. alpha-D-Glucose 1-phosphate 1,6-phosphomutase (EC 5.4.2.2, 5.4.2.5), no gene assigned.
- D-glucose-6-phosphate ⇌ beta-D-Glucose 6-phosphate in the cytosol. alpha-D-Glucose 6-phosphate ketol-isomerase (EC 5.1.3.15, 5.3.1.9), no gene assigned.
- beta-D-Glucose 6-phosphate ⇌ D-fructose-6-phosphate in the cytosol. beta-D-Glucose 6-phosphate ketol-isomerase (EC 5.3.1.9), no gene assigned.
- Glyceraldehyde3-phosphate ⇌ Glycerone-phosphate in the cytosol. D-Glyceraldehyde-3-phosphate ketol-isomerase (EC 5.3.1.1), no gene assigned.
- NAD + Phosphate + Glyceraldehyde3-phosphate ⇌ NADH + 1,3-Bisphospho-D-glycerate in the cytosol. D-Glyceraldehyde-3-phosphate:NAD+ oxidoreductase(phosphorylating) (EC 1.2.1.12, 1.2.1.13, 1.2.1.59), no gene assigned.
- ADP + 1,3-Bisphospho-D-glycerate → ATP + H+ + 3-Phosphoglycerate in the cytosol. ATP:3-phospho-D-glycerate 1-phosphotransferase (EC 2.7.2.3), no gene assigned.
- 2-Phospho-D-glycerate ⇌ 3-Phosphoglycerate in the cytosol. 2-Phospho-D-glycerate 2,3-phosphomutase (EC 5.4.2.1, 5.4.2.4), no gene assigned.
- ATP + beta-D-Glucose → ADP + beta-D-Glucose 6-phosphate in the cytosol. ATP:D-glucose 6-phosphotransferase (EC 2.7.1.1, 2.7.1.2), no gene assigned.
- D-Glucose + H+ + Protein N-pros-phosphohistidine → D-glucose-6-phosphate + Protein histidine in the cytosol. Protein-N(pai)-phosphohistidine:sugar N(pai)-phosphotransferase (EC 2.7.1.69), no gene assigned.
- H+ + Salicin + Protein N-pros-phosphohistidine → Salicin-6P + Protein histidine in the cytosol. Protein-N(pai)-phosphohistidine:sugar N(pai)-phosphotransferase (EC 2.7.1.69), no gene assigned.
- H+ + Ursin + Protein N-pros-phosphohistidine → Arbutin-6P + Protein histidine in the cytosol. Protein-N(pai)-phosphohistidine:sugar N(pai)-phosphotransferase (EC 2.7.1.69), no gene assigned.

Subsystem: Glycolysis / Gluconeogenesis